GMP biosynthesis in Acidianus hospitalis W1

Class: Purine metabolism. Proteins placed by automatic annotation (unreviewed entries).

Sub-pathway: GMP from XMP (L-Gln route)
Step 1 of 1: GMP synthase (glutamine-hydrolyzing) (EC 6.3.5.2). Genes: guaAA (Ahos_2097, F4B8L6), Ahos_1071 (F4B9N9)
  XMP + L-glutamine + ATP + H2O = GMP + L-glutamate + AMP + diphosphate + 2 H(+) [RHEA:11680]
